Streptococcus parasuis SS20

Carbohydrate-active enzymes of this genome, by CAZy family (locus or protein name [GenBank protein]).
Taxonomy ID: 1501662
Lineage: cellular organisms; Bacteria; Bacillati; Bacillota; Bacilli; Lactobacillales; Streptococcaceae; Streptococcus
Glycoside Hydrolases (GH) in 21 proteins; GlycosylTransferases (GT) in 25 proteins; Carbohydrate Esterases (CE) in 2 proteins; Carbohydrate-Binding Modules (CBM) in 11 proteins

GH2
  LOD77_06025 (UidA) [WDN57835.1]
GH3
  LOD77_05985 [WDN57828.1]
  LOD77_02830 [WDN59009.1]
GH13
  LOD77_06690 (GtfA) [WDN57962.1]
  LOD77_08800 (TreC) [WDN58343.1]
  LOD77_05040 [WDN57657.1]
  LOD77_06685 [WDN57961.1]
GH13+CBM26+CBM26+CBM26
  LOD77_05330 [WDN57707.1]
GH13+CBM26+CBM26+CBM26+CBM26
  LOD77_07835 [WDN58174.1]
GH23
  LOD77_08350 [WDN58266.1]
  LOD77_05335 [WDN57708.1]
GH25
  LOD77_02950 [WDN59032.1]
GH32
  LOD77_02120 [WDN58874.1]
GH36
  LOD77_06710 [WDN57965.1]
GH73
  LOD77_04675 [WDN59338.1]
GH77
  LOD77_01455 (MalQ) [WDN58772.1]
  LOD77_09700 (MalQ) [WDN58487.1]
GT1
  LOD77_06970 (fragment) [WDN58010.1]
  LOD77_06975 (fragment) [WDN58011.1]
GT2
  LOD77_08215 [WDN58243.1]
  LOD77_04740 [WDN59350.1]
  LOD77_05170 [WDN57682.1]
  LOD77_04695 [WDN59342.1]
  LOD77_04720 [WDN59346.1]
GT4
  LOD77_04690 [WDN59341.1]
  LOD77_03135 [WDN59064.1]
  LOD77_03130 [WDN59063.1]
  LOD77_06965 [WDN58009.1]
GT5
  LOD77_05215 (GlgA) [WDN57691.1]
GT8
  LOD77_06265 [WDN57881.1]
  LOD77_06955 [WDN58007.1]
GT28
  LOD77_07825 [WDN58172.1]
GT35
  LOD77_01460 (GlgP) [WDN58773.1]
  LOD77_03600 (GlgP) [WDN59151.1]
GT51
  LOD77_00985 (Pbp2A) [WDN58695.1]
  LOD77_09275 (Pbp1B) [WDN58420.1]
  LOD77_01520 (Pbp1A) [WDN58785.1]
GT119
  LOD77_03350 [WDN59102.1]
  LOD77_02965 [WDN59035.1]
GTnc
  LOD77_04735 [WDN59349.1]
  LOD77_04715 [WDN59449.1]
  LOD77_06935 [WDN58004.1]
CE4
  LOD77_07615 [WDN58131.1]
CE9
  LOD77_02150 (NagA) [WDN58880.1]
CBM34+GH13
  LOD77_02985 [WDN59429.1]
CBM41+CBM41+GH13+CBM41+CBM41+CBM48+GH13
  LOD77_00610 [WDN58630.1]
CBM48+GH13
  LOD77_05220 (GlgB) [WDN57692.1]
CBM50
  LOD77_08810 [WDN58345.1]
  LOD77_09870 [WDN59488.1]
CBM50+CBM50
  LOD77_08850 [WDN58353.1]
CBM68+CBM48+GH13
  LOD77_09730 (PulA) [WDN58493.1]